Organism: Labrus bergylta. Proteins placed by automatic annotation (unreviewed entries).

Sub-pathway: N-formimidoyl-L-glutamate from L-histidine
Step 1 of 3: histidine ammonia-lyase (EC 4.3.1.3). Genes: ENSLBEG00000011172.1 (A0A3Q3M152)
  L-histidine = trans-urocanate + NH4(+) [RHEA:21232]
Step 2 of 3: urocanate hydratase (EC 4.2.1.49). Genes: ENSLBEG00000017571.1 (A0A3Q3FVR7)
  4-imidazolone-5-propanoate = trans-urocanate + H2O [RHEA:13101]
Step 3 of 3: imidazolonepropionase (EC 3.5.2.7). Genes: ENSLBEG00000008827.1 (A0A3Q3LSJ3)
  4-imidazolone-5-propanoate + H2O = N-formimidoyl-L-glutamate [RHEA:23660]

Not placed at a step:
Other members. Genes: ENSLBEG00000016039.1 (A0A3Q3FMD0), ENSLBEG00000025280.1 (A0A3Q3GT55)

Pathway: L-histidine degradation into L-glutamate (amino-acid degradation) in Labrus bergylta.
